Methane metabolism - Desulfuromonas soudanensis
KEGG pathway des00680
Organism: Desulfuromonas soudanensis (Prokaryotes > Bacteria > Thermodesulfobacteriota > Desulfuromonas)
Projected from a reference pathway through KEGG orthologs, so not all of it need apply to this organism.
Class: Metabolism > Energy metabolism

## Formaldehyde assimilation, serine pathway (module M00346, partly present)
1. Glycine => L-Serine. 5,10-Methylenetetrahydrofolate + Glycine + H2O <=> Tetrahydrofolate + L-Serine (R00945, EC 2.1.2.1). Catalysed by glycine hydroxymethyltransferase: glyA (DSOUD_2028).
2. L-Serine => Hydroxypyruvate. Reaction R00588. No gene is listed for this step.
3. Hydroxypyruvate => D-Glycerate. D-Glycerate + NAD+ <=> Hydroxypyruvate + NADH + H+ (R01388, EC 1.1.1.29). Catalysed by glycerate dehydrogenase: hprA (DSOUD_0819).
4. D-Glycerate => 2-Phospho-D-glycerate. Reaction R08572. No gene is listed for this step.
5. 2-Phospho-D-glycerate <=> Phosphoenolpyruvate. 2-Phospho-D-glycerate <=> Phosphoenolpyruvate + H2O (R00658, EC 4.2.1.11). Catalysed by enolase 1/2/3: eno (DSOUD_1649).
6. Phosphoenolpyruvate => Oxaloacetate. Orthophosphate + Oxaloacetate <=> H2O + Phosphoenolpyruvate + CO2 (R00345, EC 4.1.1.31). Catalysed by phosphoenolpyruvate carboxylase: DSOUD_3509.
7. Oxaloacetate => (S)-Malate. (S)-Malate + NAD+ <=> Oxaloacetate + NADH + H+ (R00342, EC 1.1.1.37). Catalysed by malate dehydrogenase: mdh (DSOUD_1472).
8. (S)-Malate => L-Malyl-CoA. Reaction R01256. No gene is listed for this step.
9. L-Malyl-CoA => Glyoxylate. Reaction R00473. No gene is listed for this step.
10. Glyoxylate => Glycine. Reaction R00588. No gene is listed for this step.

## Serine biosynthesis, glycerate-3P => serine (module M00020, partly present)
1. 3-Phospho-D-glycerate => 3-Phosphonooxypyruvate. 3-Phospho-D-glycerate + NAD+ <=> 3-Phosphonooxypyruvate + NADH + H+ (R01513, EC 1.1.1.95). Catalysed by D-3-phosphoglycerate dehydrogenase / 2-oxoglutarate reductase: serA (DSOUD_0015), DSOUD_3398.
2. 3-Phosphonooxypyruvate => O-Phospho-L-serine. Reaction R04173. No gene is listed for this step.
3. O-Phospho-L-serine => L-Serine. O-Phospho-L-serine + H2O <=> L-Serine + Orthophosphate (R00582, EC 3.1.3.3). Catalysed by phosphoserine phosphatase: DSOUD_2493.

## Formaldehyde assimilation, xylulose monophosphate pathway (module M00344, partly present)
1. Formaldehyde => Glycerone. Reaction R01440. No gene is listed for this step.
2. Glycerone => Glycerone phosphate. Reaction R01011. No gene is listed for this step.
3. Glycerone phosphate <=> D-Fructose 1,6-bisphosphate. D-Fructose 1,6-bisphosphate <=> Glycerone phosphate + D-Glyceraldehyde 3-phosphate (R01068, EC 4.1.2.13). Catalysed by fructose-bisphosphate aldolase, class II: DSOUD_2976.
4. D-Fructose 1,6-bisphosphate => D-Fructose 6-phosphate. D-Fructose 1,6-bisphosphate + H2O <=> D-Fructose 6-phosphate + Orthophosphate (R00762, EC 3.1.3.11). Catalysed by fructose-1,6-bisphosphatase I: fbp (DSOUD_1467).

## Further reactions
  Acetate <=> Acetyl phosphate. ATP + Acetate <=> ADP + Acetyl phosphate (R00315, EC 2.7.2.1). Catalysed by acetate kinase: ackA (DSOUD_0373), DSOUD_1407, DSOUD_2449.
  Acetyl phosphate <=> Acetyl-CoA. Acetyl-CoA + Orthophosphate <=> CoA + Acetyl phosphate (R00230, EC 2.3.1.8). Catalysed by phosphate acetyltransferase: pta (DSOUD_2451); phosphate acetyltransferase: DSOUD_1176.
  (2R)-3-Sulfolactate => 3-Sulfopyruvate. (2R)-3-Sulfolactate + NAD+ <=> 3-Sulfopyruvate + NADH + H+ (R07136, EC 1.1.1.37). Catalysed by malate dehydrogenase: mdh.
  D-Fructose 6-phosphate => D-Fructose 1,6-bisphosphate. ATP + D-Fructose 6-phosphate <=> ADP + D-Fructose 1,6-bisphosphate (R00756, EC 2.7.1.11). Catalysed by 6-phosphofructokinase 1: pfk-2 (DSOUD_2302); ATP-dependent phosphofructokinase / diphosphate-dependent phosphofructokinase: pfk-1 (DSOUD_2054).
  CO2 <=> CO. CO + H2O + 2 Oxidized ferredoxin <=> CO2 + 2 Reduced ferredoxin + 2 H+ (R07157, EC 1.2.7.4). Catalysed by anaerobic carbon-monoxide dehydrogenase catalytic subunit: cooS (DSOUD_1182).
  L-Serine => 5,10-Methylenetetrahydromethanopterin. L-Serine + 5,6,7,8-Tetrahydromethanopterin <=> 5,10-Methylenetetrahydromethanopterin + Glycine + H2O (R09099, EC 2.1.2.1). Catalysed by glycine hydroxymethyltransferase: glyA.
  2-Phospho-D-glycerate <=> 3-Phospho-D-glycerate (R01518, EC 5.4.2.12). Catalysed by 2,3-bisphosphoglycerate-independent phosphoglycerate mutase: gpmI (DSOUD_0492); 2,3-bisphosphoglycerate-independent phosphoglycerate mutase: DSOUD_1744.
  CO2 => Formate. Formate + NADP+ <=> CO2 + NADPH + H+ (R00134, EC 1.17.1.10). Catalysed by formate dehydrogenase (NADP+) alpha subunit: DSOUD_3426; formate dehydrogenase (NADP+) beta subunit: DSOUD_3427.
  Formate => CO2. Formate + NAD+ <=> H+ + CO2 + NADH (R00519, EC 1.17.1.9). Catalysed by formate dehydrogenase major subunit: DSOUD_0549, DSOUD_0550, fdnG (DSOUD_1089), DSOUD_1091; formate dehydrogenase iron-sulfur subunit: DSOUD_0548, fdnH (DSOUD_1088); formate dehydrogenase subunit gamma: DSOUD_0547.
  Pyruvate => Phosphoenolpyruvate. ATP + Pyruvate + H2O <=> AMP + Phosphoenolpyruvate + Orthophosphate (R00199, EC 2.7.9.2). Catalysed by pyruvate, water dikinase: ppsA (DSOUD_1728).
